Coenzyme A biosynthesis in Luteococcus japonicus LSP_Lj1

Class: Cofactor biosynthesis. Proteins placed by automatic annotation (unreviewed entries).

Sub-pathway: CoA from (R)-pantothenate
Step 1 of 5: pantothenate kinase (EC 2.7.1.33). Genes: coaA (FM114_04185, A0A1R4IX89)
  (R)-pantothenate + ATP = (R)-4'-phosphopantothenate + ADP + H(+) [RHEA:16373]
Step 3 of 5: phosphopantothenoylcysteine decarboxylase (EC 4.1.1.36); phosphopantothenate--cysteine ligase (CTP) (EC 6.3.2.5). Genes: coaBC (FM114_03225, A0A1R4IRQ5)
  N-[(R)-4-phosphopantothenoyl]-L-cysteine + H(+) = (R)-4'-phosphopantetheine + CO2 [RHEA:16793]
  (R)-4'-phosphopantothenate + L-cysteine + CTP = N-[(R)-4-phosphopantothenoyl]-L-cysteine + CMP + diphosphate + H(+) [RHEA:19397]
Step 4 of 5: pantetheine-phosphate adenylyltransferase (EC 2.7.7.3). Genes: coaD (FM114_05665, A0A1R4J6Q3)
  (R)-4'-phosphopantetheine + ATP + H(+) = 3'-dephospho-CoA + diphosphate [RHEA:19801]
Step 5 of 5: dephospho-CoA kinase (EC 2.7.1.24). Genes: coaE (FM114_15795, A0A1R4KLR0)
  3'-dephospho-CoA + ATP = ADP + CoA + H(+) [RHEA:18245]
